FMN biosynthesis in Streptomyces longwoodensis

Class: Cofactor biosynthesis. Proteins placed by automatic annotation (unreviewed entries).

Sub-pathway: FMN from riboflavin (ATP route)
Step 1 of 1: riboflavin kinase (EC 2.7.1.26); FAD synthase (EC 2.7.7.2). Genes: AQJ30_27175 (A0A101QS83)
  riboflavin + ATP = FMN + ADP + H(+) [RHEA:14357]
  FMN + ATP + H(+) = FAD + diphosphate [RHEA:17237]
